Glycine biosynthesis in Actinomyces glycerinitolerans

Class: Amino-acid biosynthesis. Proteins placed by automatic annotation (unreviewed entries).

Sub-pathway: glycine from L-serine
Step 1 of 1: glycine hydroxymethyltransferase (EC 2.1.2.1). Genes: glyA (ACGLYG10_0422, A0A1M4RW62)
  (6R)-5,10-methylene-5,6,7,8-tetrahydrofolate + glycine + H2O = (6S)-5,6,7,8-tetrahydrofolate + L-serine [RHEA:15481]
